Glyoxylate cycle in Streptomyces cadmiisoli

Class: Carbohydrate metabolism. Proteins placed by automatic annotation (unreviewed entries).

Sub-pathway: (S)-malate from isocitrate
Step 2 of 2: malate synthase (EC 2.3.3.9). Genes: DN051_09990 (A0A2Z4IVS9)
  glyoxylate + acetyl-CoA + H2O = (S)-malate + CoA + H(+) [RHEA:18181]
